One subsystem of EMBL GEMs Novosphingobium acidiphilum DSM 19966, a genome-scale metabolic model of Novosphingobium acidiphilum DSM 19966: 20 reactions and 21 genes.
The model file names no subsystems; reactions are grouped by the subsystem or pathway that their identifiers have in BiGG, VMH, KEGG or MetaCyc, so a group may be only a fragment of its pathway.

- D-Erythrose 4-phosphate + H2O + Phosphoenolpyruvate => 2-Dehydro-3-deoxy-D-arabino-heptonate 7-phosphate + Phosphate in the cytosol. 3-deoxy-D-arabino-heptulosonate 7-phosphate synthetase (EC 2.5.1.54), encoded by WP_028639883.1.
- 2-Dehydro-3-deoxy-D-arabino-heptonate 7-phosphate => 3-Dehydroquinate + Phosphate in the cytosol. 3-dehydroquinate synthase (EC 4.2.3.4), encoded by WP_036521554.1.
- 3-Dehydroquinate => 3-Dehydroshikimate + H2O in the cytosol. 3-dehydroquinate dehydratase, irreversible (EC 4.2.1.10), encoded by WP_028639504.1 or WP_028641499.1.
- 3-Dehydroshikimate + H+ + NADPH <=> NADP+ + Shikimate in the cytosol. Shikimate dehydrogenase (EC 1.1.1.282), encoded by WP_028640776.1.
- ATP + Shikimate => ADP + H+ + Shikimate 5-phosphate in the cytosol. Shikimate kinase (EC 2.7.1.71), encoded by WP_028641746.1.
- Phosphoenolpyruvate + Shikimate 5-phosphate <=> 5-O-(1-Carboxyvinyl)-3-phosphoshikimate + Phosphate in the cytosol. 3-phosphoshikimate 1-carboxyvinyltransferase (EC 2.5.1.19), encoded by WP_028639980.1.
- 5-O-(1-Carboxyvinyl)-3-phosphoshikimate => Chorismate + Phosphate in the cytosol. Chorismate synthase (EC 4.2.3.5), encoded by WP_028640991.1.
- Chorismate + L-Glutamine => Anthranilate + L-Glutamate + H+ + Pyruvate in the cytosol. Anthranilate synthase (EC 4.1.3.27), encoded by WP_028640303.1 and WP_028640304.1.
- Anthranilate + 5-Phospho-alpha-D-ribose 1-diphosphate => Diphosphate + N-(5-Phospho-D-ribosyl)anthranilate in the cytosol. Anthranilate phosphoribosyltransferase (EC 2.4.2.18), encoded by WP_028640305.1.
- N-(5-Phospho-D-ribosyl)anthranilate => 1-(2-Carboxyphenylamino)-1-deoxy-D-ribulose 5-phosphate in the cytosol. Phosphoribosylanthranilate isomerase (irreversible) (EC 5.3.1.24), encoded by WP_028641642.1.
- 1-(2-Carboxyphenylamino)-1-deoxy-D-ribulose 5-phosphate + H+ => C'-(3-Indolyl)-glycerol 3-phosphate + CO2 + H2O in the cytosol. Indole-3-glycerol-phosphate synthase (EC 4.1.1.48), encoded by WP_028640306.1.
- C'-(3-Indolyl)-glycerol 3-phosphate + L-Serine => Glyceraldehyde 3-phosphate + H2O + L-Tryptophan in the cytosol. Tryptophan synthase (indoleglycerol phosphate) (EC 4.2.1.20), encoded by WP_028641639.1 and WP_028641640.1.
- C'-(3-Indolyl)-glycerol 3-phosphate => Glyceraldehyde 3-phosphate + Indole in the cytosol. Tryptophan synthase (indoleglycerol phosphate) (EC 4.2.1.20), encoded by WP_028641639.1.
- Indole + L-Serine => H2O + L-Tryptophan in the cytosol. Tryptophan synthase (indole) (EC 4.2.1.20), encoded by WP_028641640.1.
- 2-Oxoglutarate + L-Phenylalanine <=> L-Glutamate + Phenylpyruvate in the cytosol. Phenylalanine transaminase (EC 2.6.1.9), encoded by WP_028640695.1 or WP_028641910.1 or WP_036521829.1.
- 2-Oxoglutarate + L-Tyrosine <=> 3-(4-Hydroxyphenyl)pyruvate + L-Glutamate in the cytosol. Tyrosine transaminase (EC 2.6.1.1, 2.6.1.5, 2.6.1.57), encoded by WP_028640695.1 or WP_028641910.1 or WP_036521829.1.
- CoA + Phenylpyruvate + Ferredoxin (oxidized form 4:2) <=> CO2 + H+ + Phenylacetyl-CoA + Ferredoxin (reduced form 4:2) in the cytosol. Indolepyruvate ferredoxin oxidoreductase (phenylpyvurate), no gene assigned.
- Chorismate => Prephenate in the cytosol. Chorismate mutase (EC 5.4.99.5), encoded by WP_028641150.1.
- NAD+ + Prephenate => 3-(4-Hydroxyphenyl)pyruvate + CO2 + NADH in the cytosol. Prephenate dehydrogenase (EC 1.3.1.12), encoded by WP_028639980.1 or WP_028641150.1 or WP_028642030.1.
- H+ + Prephenate => CO2 + H2O + Phenylpyruvate in the cytosol. Prephenate dehydratase (EC 4.2.1.91), encoded by WP_028641556.1.

Genes: WP_028640305.1, WP_028640303.1, WP_028640304.1, WP_028641150.1, WP_028640991.1, WP_028639883.1, WP_036521554.1, WP_028639504.1, WP_028641499.1, WP_028640306.1, WP_028640695.1, WP_028641910.1, WP_036521829.1, WP_028639980.1, WP_028642030.1, WP_028641556.1, WP_028641642.1, WP_028640776.1, WP_028641746.1, WP_028641639.1, WP_028641640.1

Subsystem: Tyrosine, Tryptophan, and Phenylalanine Metabolism